Oxidative phosphorylation in Aquarana catesbeiana

Class: Energy metabolism. Proteins placed by automatic annotation (unreviewed entries).

Member: cytochrome-c oxidase (EC 7.1.1.9). Genes: COI (A7XN66), co1 (D7UPX0), cox1 (AB205_0000019, U3M2Y4)
  4 Fe(II)-[cytochrome c] + O2 + 8 H(+)(in) = 4 Fe(III)-[cytochrome c] + 2 H2O + 4 H(+)(out) [RHEA:11436]
Other members. Genes: AB205_0155150 (A0A2G9QLG7), AB205_0179270 (A0A2G9R626), AB205_0144600 (A0A2G9RNQ8)
